Organism: Oryza sativa Japonica Group
Source: MapMan bin assignment (MapMan store resource 541)

Genes assigned to this bin (1):
- LOC4334266 (cytochrome c oxidase subunit 6a, mitochondrial)

MapMan bin: Cellular respiration > oxidative phosphorylation > cytochrome c oxidase complex > core components > component COX6a
Identifier: 2.4.5.1.6
Parent bin: Cellular respiration > oxidative phosphorylation > cytochrome c oxidase complex > core components
